Glutamate metabolism in Erythrobacter marinus KCTC 23554
Subsystem of EMBL GEMs Erythrobacter marinus KCTC 23554, a genome-scale metabolic model of Erythrobacter marinus KCTC 23554. It holds 6 reactions and 7 genes.
The model file names no subsystems; reactions are grouped by the subsystem or pathway that their identifiers have in BiGG, VMH, KEGG or MetaCyc, so a group may be only a fragment of its pathway.

- L-Glutamine + H2O → L-Glutamate + Ammonium in the periplasm. Glutaminase (EC 6.3.5.5), encoded by WP_047093248.1.
- ATP + L-Glutamate + Ammonium → ADP + L-Glutamine + H+ + Phosphate in the cytosol. Glutamine synthetase (EC 6.3.1.2), encoded by WP_047092094.1.
- L-Glutamine + H2O → L-Glutamate + Ammonium in the cytosol. Glutaminase (EC 6.3.5.5), encoded by WP_047092224.1 or WP_047093248.1.
- L-Glutamate + H2O + NAD+ → 2-Oxoglutarate + H+ + NADH + Ammonium in the cytosol. Glutamate dehydrogenase  NAD (EC 1.4.1.4), encoded by WP_047092353.1 or WP_052768888.1.
- L-Glutamate + H2O + NADP+ ⇌ 2-Oxoglutarate + H+ + NADPH + Ammonium in the cytosol. Glutamate dehydrogenase (NADP) (EC 1.4.1.4), encoded by WP_047092353.1.
- 2-Oxoglutarate + L-Glutamine + H+ + NADPH → 2 L-Glutamate + NADP+ in the cytosol. Glutamate synthase (NADPH) (EC 1.4.1.13), encoded by WP_047092476.1 and WP_047092477.1.